Organism: Trochodendron aralioides
Source: MapMan bin assignment (PLAZA 5.0)

Genes assigned to this bin (3):
- TAR626G0420
- TAR383G0917
- TAR383G0273

MapMan bin: Secondary metabolism > terpenoids > cycloartenol biosynthesis > cycloartenol synthase
Identifier: 9.1.5.3
Parent bin: Secondary metabolism > terpenoids > cycloartenol biosynthesis
